Photosynthesis > photophosphorylation > photosystem II > repair and reassembly cycle > protease (FtsH1/5)
Oryza brachyantha, MapMan bin assignment (PLAZA 5.0)

Identifier: 1.1.1.4.1
Parent bin: Photosynthesis > photophosphorylation > photosystem II > repair and reassembly cycle

Genes assigned to this bin (1):
- OB06G35700
